A KEGG organism pathway
Organism: Sphingomonas abietis (Prokaryotes > Bacteria > Alphaproteobacteria > Sphingomonas)
The steps and any description are KEGG's general ones. This genome's genes are matched to them by orthology.

[Reactions]
L-Aspartate => 4-Phospho-L-aspartate. ATP + L-Aspartate <=> ADP + 4-Phospho-L-aspartate (R00480, EC 2.7.2.4). Catalysed by aspartate kinase: PBT88_15615.
Sulfate => Adenylyl sulfate. ATP + Sulfate <=> Diphosphate + Adenylyl sulfate (R00529, EC 2.7.7.4). Catalysed by bifunctional enzyme CysN/CysC: cysN (PBT88_20895); sulfate adenylyltransferase subunit 2: cysD (PBT88_20890).
Pyruvate + L-Aspartate 4-semialdehyde => (2S,4S)-4-Hydroxy-2,3,4,5-tetrahydrodipicolinate. L-Aspartate 4-semialdehyde + Pyruvate <=> (2S,4S)-4-Hydroxy-2,3,4,5-tetrahydrodipicolinate + H2O (R10147, EC 4.3.3.7). Catalysed by 4-hydroxy-tetrahydrodipicolinate synthase: dapA (PBT88_08690).
(2S,4S)-4-Hydroxy-2,3,4,5-tetrahydrodipicolinate => 2,3,4,5-Tetrahydrodipicolinate. 2,3,4,5-Tetrahydrodipicolinate + NAD+ + H2O <=> (2S,4S)-4-Hydroxy-2,3,4,5-tetrahydrodipicolinate + NADH + H+ (R04198, EC 1.17.1.8). Catalysed by 4-hydroxy-tetrahydrodipicolinate reductase: dapB (PBT88_12985).
(2S,4S)-4-Hydroxy-2,3,4,5-tetrahydrodipicolinate => 2,3,4,5-Tetrahydrodipicolinate. 2,3,4,5-Tetrahydrodipicolinate + NADP+ + H2O <=> (2S,4S)-4-Hydroxy-2,3,4,5-tetrahydrodipicolinate + NADPH + H+ (R04199, EC 1.17.1.8). Catalysed by 4-hydroxy-tetrahydrodipicolinate reductase: dapB.
(S)-4-Hydroxymandelate => 4-Hydroxyphenylglyoxylate. (S)-4-Hydroxymandelate + Oxygen <=> 4-Hydroxyphenylglyoxylate + Hydrogen peroxide (R06633, EC 1.1.3.46). Catalysed by 4-hydroxymandelate oxidase: PBT88_12235.

[Other genes on the map]
PBT88_14675: aspartate-semialdehyde dehydrogenase [K00133; EC 1.2.1.11]

Name of this pathway: Monobactam biosynthesis - Sphingomonas abietis
KEGG pathway sabi00261
Class: Metabolism > Biosynthesis of other secondary metabolites
